Phosphatidylinositol phosphate biosynthesis in Saccharothrix variisporea

Class: Phospholipid metabolism. Proteins placed by automatic annotation (unreviewed entries).

Member. Genes: DFJ66_1624 (A0A495X4J2)
  1,2-di-(9Z-octadecenoyl)-sn-glycero-3-cytidine-5'-diphosphate + 1D-myo-inositol 3-phosphate = 1,2-di-(9Z-octadecenoyl)-sn-glycero-3-phospho-(1D-myo-inositol-3-phosphate) + CMP + H(+) [RHEA:61216]
  a CDP-1,2-diacyl-sn-glycerol + 1D-myo-inositol 3-phosphate = a 1,2-diacyl-sn-glycero-3-phospho-(1D-myo-inositol-3-phosphate) + CMP + H(+) [RHEA:60504]
